Pseudomonas fluorescens SBW25: enzymatic reactions outside pathways, EC 4.99

Source: PFLU216595Cyc

Reactions:
- (Z)-phenylacetaldehyde oxime <=> phenylacetonitrile + H2O (EC 4.99.1.7; 4.99.1.7-RXN)
   enzyme: phenylacetaldoxime dehydratase, encoded by PFLU_RS15620
